Upstream protein: Tnf
Organism: Mus musculus (translated from human by orthology)
Modification: phosphorylation
Evidence: text mining, prediction, high-throughput screens or automatic expansion of pathway diagrams; not curated as such by hand; the effect may be indirect
Protein name: Tumor necrosis factor

Proteins and sites reported downstream:
- Adam17: Thr735 [REACH; PMID 25499189]; Ser794 [REACH; PMID 25499189]
- Akt1: Thr308 [REACH; PMID 15026145]; Ser473 [REACH; PMID 15026145]
- Aoc3: Ser273 [Sparser; PMID 32413335]
- Bad: Ser112 [Sparser; PMID 23332762]; Ser136 [REACH, RLIMS-P, Sparser; PMID 10383455, 23332762]; Ser155 [Sparser; PMID 23332762]
- Brms1: Ser30 [REACH, Sparser; PMID 26980766]
- Cav1: Tyr14 [REACH; PMID 25748795]
- Cdh5: Tyr658 [Sparser; PMID 25446122]
- Chuk: Ser176 [REACH; PMID 21887257]
- Cops5: Ser201 [REACH; PMID 31950832]
- Ctnnb1: Ser37 [REACH; PMID 26910375]; Ser552 [Sparser; PMID 28345588]
- Egfr: Thr695 [REACH; PMID 23822636, 26158630]; Ser1071 [RLIMS-P; PMID 28899709]; Tyr1092 [REACH; PMID 29279286]; Tyr1197 [REACH, Sparser; PMID 23220022]
- Epha2: Ser898 [REACH; PMID 26158630]
- Erbb2: Tyr878 [REACH; PMID 19760502]
- Foxo3: Thr32 [REACH; PMID 19636295]
- Glo1: Thr107 [REACH, Sparser; PMID 19199007]
- Gria1: Ser863 [REACH; PMID 20202754]
- Gsk3b: Ser9 [REACH; PMID 15026145]
- Hspb1: Ser86 [REACH; PMID 27451881]
- Icam1: Tyr518 [REACH, Sparser; PMID 21474822]
- Ikbkb: Ser177 [REACH, Sparser; PMID 24911653]; Ser181 [REACH, Sparser; PMID 24911653]
- Insr: Tyr989 [REACH; PMID 24966659]; Tyr1001 [REACH; PMID 24966659]
- Irs1: Ser265 [REACH; PMID 22869320]; Ser302 [REACH, RLIMS-P, Sparser; PMID 11080610, 11160134, 11684411, 12110133, 12409308, 12714600, 18187553, 19121314, 21478880, 21850156, 22012292, 22266116, 22328823, 22823902, 23437347, 23592917, 24966659, 25352752, 25355439, 25620235, 25623542, 25874611, 25888955, 26666849, 27448716, 28353649, 28542588, 29339083, 29425748, 29845385, 34069933]; Ser307 [REACH; PMID 22869320, 25645159]; Ser632 [REACH; PMID 19808894, 30381640]; Ser635 [REACH; PMID 30381640]
- Map3k14: Thr561 [REACH; PMID 26948423]
- Map3k3: Ser166 [REACH; PMID 12392720]
- Map3k5: Thr845 [REACH; PMID 26134265]
- Map3k7: Thr187 [REACH, Sparser; PMID 15590691, 19393267]; Thr187 [REACH, Sparser; PMID 15590691, 19393267]
- Map4: Ser667 [REACH; PMID 25746230]; Ser760 [REACH; PMID 25746230]
- Mapk1: Thr183 [BEL-Large-Corpus; PMID 10903772]
- Mapk3: Thr203 [BEL-Large-Corpus; PMID 10903772]
- Mapk7: Ser486 [REACH; PMID 25301843]; Ser496 [REACH, Sparser; PMID 30586719]
- Mapt: Ser494 [REACH; PMID 29245902]; Ser692 [REACH; PMID 29245902]
- Mlkl: Ser345 [REACH; PMID 32332696]
- Mprip: Ser227 [Sparser; PMID 23612963]
- Msn: Thr558 [REACH; PMID 26381822]
- Mtor: Ser2448 [REACH; PMID 30546074]
- Ncf1: Ser346 [Sparser; PMID 16778989, 19649246]
- Ncoa3: Ser847 [REACH, Sparser; PMID 21141906, 32647362]
- Nfkb1: Ser935 [REACH; PMID 21786215]
- Nfkbia: Ser32 [REACH, Sparser; PMID 20460401, 24083678, 24349153, 24386331, 25215581, 25888769, 29088783, 29748881, 9363938]; Ser36 [REACH, Sparser; PMID 29088783, 9363938]
- Nos3: Ser632 [REACH; PMID 28067255]; Ser1176 [REACH, Sparser; PMID 11826414, 28067255]
- Nr3c1: Ser243 [REACH, Sparser; PMID 21474440, 27288728, 31974640]
- Pak1: Thr212 [REACH; PMID 19298660]; Thr423 [Sparser; PMID 26036343]
- Pdpk1: Ser244 [REACH; PMID 28314444]
- Pias1: Ser90 [REACH, Sparser; PMID 17540171, 23202365]; Ser522 [REACH, Sparser; PMID 23202365, 24705157]
- Pim1: Ser276 [REACH; PMID 20363318]
- Pln: Thr17 [Sparser; PMID 17913704]
- Pparg: Ser273 [Sparser; PMID 22078880, 32413335]
- Prkca: Thr638 [REACH; PMID 24616552]
- Prkd1: Ser744 [REACH; PMID 25000413]; Ser748 [REACH; PMID 25000413]
- Ptk2b: Tyr402 [REACH; PMID 26663135]
- Rela: Thr254 [REACH, Sparser; PMID 26999213, 29441018]; Ser276 [REACH, RLIMS-P, Sparser; PMID 15833743, 18258304, 19596989, 19789307, 20691659, 21334436, 24957606, 26179215, 26339717, 28317833]; Ser311 [RLIMS-P, Sparser; PMID 12881425, 25118327, 26999213]; Ser467 [REACH, Sparser; PMID 19429264, 19734226, 20507904, 26030407, 28317833, 34082140]; Thr504 [REACH; PMID 26179215]; Ser527 [REACH, Sparser; PMID 10209157, 10722927, 10924851, 10938077, 24141032, 24166907, 28373828, 30992075]; Ser531 [REACH, Sparser; PMID 10209157, 10722927, 10924851, 10938077, 24141032, 24166907, 28373828, 30992075]; Ser534 [REACH, Sparser; PMID 12368228, 15192014, 15841081, 17184772, 18191107, 19073147, 19351843, 20195534, 20716363, 21572963, 21593200, 21904602, 22384180, 23029496, 24345501, 25118327, 25239871, 26310932, 26569329, 26999213, 27271011, 27329558, 28089769, 28187781, 28317833, 28423685, 28710382, 29088783, 29207489, 29708974, 30177620, 33478014, 33576459, 34082140]; Ser538 [REACH, Sparser; PMID 12368228, 15192014, 15841081, 17184772, 18191107, 19073147, 19351843, 20195534, 20716363, 21572963, 21593200, 21904602, 22384180, 23029496, 24345501, 25118327, 25239871, 26310932, 26569329, 26999213, 27271011, 27329558, 28089769, 28187781, 28317833, 28423685, 28710382, 29088783, 29207489, 29708974, 30177620, 33478014, 33576459, 34082140]; Ser545 [REACH; PMID 24957606]; Ser548 [REACH; PMID 24957606]
- Ripk1: Ser166 [Sparser; PMID 33469115]; Ser321 [REACH, Sparser; PMID 28506461, 28842570]
- Rps3: Ser209 [Sparser; PMID 21399639]
- Rps6ka5: Ser211 [REACH, Sparser; PMID 29209219]; Ser359 [REACH, Sparser; PMID 24705157, 33732337]; Ser375 [REACH, Sparser; PMID 24705157, 33732337]; Thr645 [Sparser; PMID 33732337]
- Rps6kb1: Thr412 [REACH; PMID 18952604]
- Sphk1: Ser225 [REACH; PMID 20156522]
- Src: Tyr418 [REACH, Sparser; PMID 21474822, 26157351]; Tyr424 [REACH, Sparser; PMID 21474822, 26157351]
- Stat1: Tyr701 [REACH, Sparser; PMID 28676732, 31900460]; Ser727 [REACH, Sparser; PMID 14516727, 19393330, 20173389, 31717492]
- Stat3: Tyr704 [REACH, Sparser; PMID 23438478, 28264935, 33174001]; Tyr705 [REACH, Sparser; PMID 23438478, 28264935, 33174001]; Ser727 [REACH, Sparser; PMID 23614738, 24151609, 24548419, 26042668, 27019635, 30739581, 32123862]
- Stk11: Ser431 [Sparser; PMID 19274086]
- Stmn1: Ser16 [REACH; PMID 33526768]; Ser25 [REACH; PMID 33526768]; Ser38 [REACH; PMID 33526768]; Ser63 [REACH; PMID 33526768]
- Tax1bp1: Ser619 [REACH; PMID 21765415]; Ser693 [REACH; PMID 21765415]
- Tbk1: Ser172 [REACH; PMID 23396211]
- Tnfaip3: Ser381 [Sparser; PMID 28724884]
- Tnfrsf1a: Ser381 [REACH, Sparser; PMID 21724995]
- Tp53: Ser18 [REACH; PMID 21657258, 22294094]; Ser389 [Sparser; PMID 10747897]
- Traf2: Ser11 [RLIMS-P, Sparser; PMID 18981220, 25134449, 27098354]; Ser55 [Sparser; PMID 19336568]; Thr117 [REACH, Sparser; PMID 23612498]
- Trp53: Ser18 [REACH; PMID 21657258, 22294094]
- Ulk1: Ser555 [REACH; PMID 29054406]; Ser757 [REACH; PMID 30546074]
- Wasl: Ser480 [REACH; PMID 29650963]; Ser481 [REACH; PMID 29650963]